Pathway: Base excision repair - Campylobacter helveticus
KEGG pathway chv03410
Organism: Campylobacter helveticus (Prokaryotes > Bacteria > Campylobacterota > Campylobacter)
The steps and any description are KEGG's general ones. This genome's genes are matched to them by orthology.
Class: Genetic Information Processing > Replication and repair

Genes:
nth (CHELV3228_1577): endonuclease III [K10773; EC 3.2.2.-, 4.2.99.18]
ung (CHELV3228_1765): uracil-DNA glycosylase, family 1 [K03648; EC 3.2.2.27]
mutY (CHELV3228_1770): A/G-specific adenine glycosylase [K03575; EC 3.2.2.31]
CHELV3228_0789: uracil-DNA glycosylase family protein [K21929; EC 3.2.2.27]
xth (CHELV3228_1752): exodeoxyribonuclease III (exonuclease III) [K01142; EC 3.1.11.2]
recJ (CHELV3228_1596): single-stranded DNA-specific exonuclease [K07462; EC 3.1.-.-]
ligA (CHELV3228_1308): DNA ligase, NAD-dependent [K01972; EC 6.5.1.2]
